Organism: Solanum tuberosum
Source: MapMan bin assignment (PLAZA 5.0)

Genes assigned to this bin (1):
- LOC102596336 (elongator complex protein 4)

MapMan bin: RNA biosynthesis > RNA polymerase II-dependent transcription > transcription elongation > ELONGATOR transcription elongation complex > component ELP4
Identifier: 15.3.5.2.4
Parent bin: RNA biosynthesis > RNA polymerase II-dependent transcription > transcription elongation > ELONGATOR transcription elongation complex
